Cell cycle organisation > cell cycle control > regulation > MuvB/DREAM regulatory complexes > E2F-DP dimer
Vanilla planifolia, MapMan bin assignment (PLAZA 5.0)

Identifier: 13.1.2.1.4
Parent bin: Cell cycle organisation > cell cycle control > regulation > MuvB/DREAM regulatory complexes
Child terms with annotated genes: Cell cycle organisation > cell cycle control > regulation > MuvB/DREAM regulatory complexes > E2F-DP dimer > component E2F (4); Cell cycle organisation > cell cycle control > regulation > MuvB/DREAM regulatory complexes > E2F-DP dimer > component DPa/b (5)

Cell cycle organisation > cell cycle control > regulation > MuvB/DREAM regulatory complexes > E2F-DP dimer > component E2F (4):
HPP92_025366, HPP92_001988, HPP92_023072, HPP92_007136

Cell cycle organisation > cell cycle control > regulation > MuvB/DREAM regulatory complexes > E2F-DP dimer > component DPa/b (5):
HPP92_006326 HPP92_005094 HPP92_008485 HPP92_008487 HPP92_027879
